Organism: Mus musculus
Source: Rat Genome Database disease ontology annotations
Evidence codes: ISO sequence orthology

Genes annotated directly (1):
- Tert (telomerase reverse transcriptase): ISO from ClinVar PMID:17785587

Disease: autosomal recessive dyskeratosis congenita 4
A dyskeratosis congenita that has material basis in an autosomal recessive mutation of the TERT gene on chromosome 5p15.33.
Identifier: DOID:0070021
Synonyms: DKCB4
Parent terms: is a Autosomal Recessive Dyskeratosis Congenita
